# Photosynthesis > photophosphorylation > photosystem II > photosynthetic acclimation > non-photochemical quenching (NPQ) > qH-type antenna quenching > regulatory protein (SOQ1)

Organism: Manihot esculenta
Source: MapMan bin assignment (MapMan store resource 540)

Genes assigned to this bin (1):
- LOC110623051 (protein SUPPRESSOR OF QUENCHING 1, chloroplastic)

Identifier: 1.1.1.5.3.2.2
Parent bin: Photosynthesis > photophosphorylation > photosystem II > photosynthetic acclimation > non-photochemical quenching (NPQ) > qH-type antenna quenching
